cardiolipin biosynthesis II

Organism: Ricinus communis
Source: CastorbeanCyc enzyme list, placed on PMN pathways by enzyme name (computationally predicted pathway/genome database)

Identifier: PWY-5269
Pathway class: Cardiolipin Biosynthesis
Linked pathways: a CDP-diacylglycerol -> CDP-diacylglycerol biosynthesis I
Evidence in the reference record: computational

Summary (from the reference record of this pathway):
a cardiolipin is an anionic membrane phospholipid. Along with phosphatidylglycerol, the anionic lipids are important for the biogenesis and function of membranes. Cardiolipin is present in the plasma membrane of bacteria and in the mitochondrial membrane in eukaryotes. A main difference exists between bacterial and eukaryotic cardiolipin biosynthesis; In bacteria cardiolipin is formed by the condensation of two molecules of a phosphatidylglycerol, while in eukaryotes it is formed from one molecule of a CDP-diacylglycerol and one molecule of a phosphatidylglycerol. In all eukaryotes, cardiolipin biosynthesis occurs in the inner mitochondrial membrane [PMID 15811335]. In mung bean mitochondria, the phosphatidylglycerolphosphate phosphatase activity is much higher than the phosphatidylglycerolphosphate synthase activity, resulting in a quick turn over of phosphatidylglycerolphosphate to phosphatidylglycerol [PMID 12232283]. In fact, phosphatidylglycerolphosphate is not detected in mitochondrial membranes of mung beans. It is noteworthy that, in addition to being synthesized in mitochondria, phosphatidylglycerol may also be imported from the endoplasmic reticulum to serve as the cardiolipin precursor [PMID 12609031]. The reaction catalyzed by phosphatidylglycerolphosphate synthase is the rate-limiting step of cardiolipin biosynthesis.

Reactions in order:
1. a CDP-diacylglycerol + sn-glycerol 3-phosphate => CMP + a phosphatidylglycerophosphate + H+ (EC 2.7.8.5; PHOSPHAGLYPSYN-RXN)
   enzyme: phosphatidylglycerophosphate synthase, encoded by 29758.T000010
2. a phosphatidylglycerophosphate + H2O => a phosphatidylglycerol + phosphate (EC 3.1.3.27; PGPPHOSPHA-RXN)
   enzyme: phosphatidylglycerophosphatase, encoded by 29993.T000023
3. a CDP-diacylglycerol + a phosphatidylglycerol => a cardiolipin + CMP + H+ (EC 2.7.8.41; RXN-8141)
   enzyme: cardiolipin synthase, encoded by 28043.T000003, 29842.T000117

Genes (4): 29758.T000010, 29993.T000023, 28043.T000003, 29842.T000117
